EMBL GEMs Rubritalea marina DSM 17716: Pyruvate metabolism
Organism: Rubritalea marina DSM 17716
7 reactions and 7 genes.
The model file names no subsystems; reactions are grouped by the subsystem or pathway that their identifiers have in BiGG, VMH, KEGG or MetaCyc, so a group may be only a fragment of its pathway.

1. Acetate kinase (ACKr), EC 2.7.2.15
   Acetate + ATP <-> Acetyl phosphate + ADP  (cytosol)
   Genes: WP_018970859.1

2. Phosphotransacetylase (PTAr), EC 2.3.1.8
   Acetyl-CoA + Phosphate <-> Acetyl phosphate + CoA  (cytosol)
   Genes: WP_018969322.1 or WP_018970860.1

3. Acetyl-CoA synthetase (ACS), EC 6.2.1.1
   Acetate + ATP + CoA -> Acetyl-CoA + AMP + Diphosphate  (cytosol)
   Genes: WP_026292705.1

4. Alcohol dehydrogenase (ethanol) (ALCD2x), EC 1.1.1.71
   Ethanol + NAD+ <-> Acetaldehyde + H+ + NADH  (cytosol)
   Genes: WP_018970240.1

5. (S)-Malate:(acceptor) oxidoreductase (DMALRED), EC 1.1.5.4
   FAD + L-Malate -> FADH2 + Oxaloacetate  (cytosol)
   Genes: WP_018970418.1

6. D-Lactaldehyde NAD+ oxidoreductase (glutathione-formylating) (LALDO)
   Reduced glutathione + D-Lactaldehyde + NAD+ <-> H+ + (R)-S-Lactoylglutathione + NADH  (cytosol)
   Genes: WP_018970240.1

7. D-lactate dehydrogenase (LDH_D), EC 1.1.1.28
   D-Lactate + NAD+ <-> H+ + NADH + Pyruvate  (cytosol)
   Genes: WP_018969812.1

Genes: WP_018970859.1, WP_026292705.1, WP_018970240.1, WP_018970418.1, WP_018969812.1, WP_018969322.1, WP_018970860.1